Siroheme biosynthesis in Cutibacterium avidum ATCC 25577

Class: Porphyrin-containing compound metabolism. Proteins placed by automatic annotation (unreviewed entries).

Sub-pathway: sirohydrochlorin from precorrin-2
Step 1 of 1: precorrin-2 dehydrogenase (EC 1.3.1.76). Genes: HMPREF9153_1473 (G4CY66)
  precorrin-2 + NAD(+) = sirohydrochlorin + NADH + 2 H(+) [RHEA:15613]
